Organism: Litorivivens lipolytica. Proteins placed by automatic annotation (unreviewed entries).

Sub-pathway: 1-deoxy-D-xylulose 5-phosphate from D-glyceraldehyde 3-phosphate and pyruvate
Step 1 of 1: 1-deoxy-D-xylulose-5-phosphate synthase (EC 2.2.1.7). Genes: dxs (FHR99_002597, A0A7W4W6D2)
  D-glyceraldehyde 3-phosphate + pyruvate + H(+) = 1-deoxy-D-xylulose 5-phosphate + CO2 [RHEA:12605]

Pathway: 1-deoxy-D-xylulose 5-phosphate biosynthesis (metabolic intermediate biosynthesis) in Litorivivens lipolytica.
